A KEGG organism pathway
Organism: Candidatus Palibaumannia cicadellinicola B-GSS (Prokaryotes > Bacteria > other Gammaproteobacteria > Palibaumannia)
The steps and any description are KEGG's general ones. This genome's genes are matched to them by orthology.

Reaction sequence 1
1. Acetyl-CoA <=> Acetyl phosphate. Acetyl-CoA + Orthophosphate <=> CoA + Acetyl phosphate (R00230, EC 2.3.1.8). Catalysed by phosphate acetyltransferase: pta (AB162_331).
2. Acetyl phosphate <=> Acetate. ATP + Acetate <=> ADP + Acetyl phosphate (R00315, EC 2.7.2.1). Catalysed by acetate kinase: ackA (AB162_330).

Further reactions
* Acetyl-CoA => Malonyl-CoA. ATP + Acetyl-CoA + HCO3- <=> ADP + Orthophosphate + Malonyl-CoA (R00742, EC 6.4.1.2). Catalysed by acetyl-CoA carboxylase, biotin carboxylase subunit: accC (AB162_036); acetyl-CoA carboxylase carboxyl transferase subunit alpha: accA (AB162_488); acetyl-CoA carboxylase carboxyl transferase subunit beta: accD (AB162_311); acetyl-CoA carboxylase biotin carboxyl carrier protein: accB (AB162_035).
* Fumarate <=> (S)-Malate. (S)-Malate <=> Fumarate + H2O (R01082, EC 4.2.1.2). Catalysed by fumarate hydratase, class II: fumC (AB162_368).
* Acetyl-CoA => Pyruvate. 2 Reduced ferredoxin + Acetyl-CoA + CO2 + 2 H+ <=> 2 Oxidized ferredoxin + Pyruvate + CoA (R01196, EC 1.2.7.1). Catalysed by pyruvate-ferredoxin/flavodoxin oxidoreductase: ydbK (AB162_367).
* Acetyl-CoA => Pyruvate. Pyruvate + CoA + Oxidized flavodoxin <=> Acetyl-CoA + CO2 + Reduced flavodoxin (R10866, EC 1.2.8.1). Catalysed by pyruvate-ferredoxin/flavodoxin oxidoreductase: ydbK.
* 10-Formyltetrahydrofolate => 5,10-Methenyltetrahydrofolate. 5,10-Methenyltetrahydrofolate + H2O <=> 10-Formyltetrahydrofolate + H+ (R01655, EC 3.5.4.9). Catalysed by methylenetetrahydrofolate dehydrogenase (NADP+) / methenyltetrahydrofolate cyclohydrolase: folD (AB162_100).
* 5,10-Methenyltetrahydrofolate => 5,10-Methylenetetrahydrofolate. 5,10-Methylenetetrahydrofolate + NADP+ <=> 5,10-Methenyltetrahydrofolate + NADPH (R01220, EC 1.5.1.5). Catalysed by methylenetetrahydrofolate dehydrogenase (NADP+) / methenyltetrahydrofolate cyclohydrolase: folD.

The pathway described above: Carbon fixation pathways in prokaryotes - Candidatus Palibaumannia cicadellinicola B-GSS
KEGG pathway bcig00720
Class: Metabolism > Energy metabolism

Carbon fixation is an important pathway for autotrophs living in various environments. Plants and cyanobacteria fix CO2 as organic compounds using solar energy mainly by the reductive pentose phosphate cycle (also called Calvin cycle, Calvin-Benson cycle, or Calvin-Benson-Bassham cycle). There are, at least, five additional carbon fixation pathways known to exist in autotrophic bacteria and archaea, which differ in reducing compounds, energy source, and oxygen sensitivity of enzymes. (i) The reductive citric acid cycle (Arnon-Buchanan cycle) is found in microaerophiles and anaerobes, such as green sulfur bacteria. In one complete turn of this cycle, four molecules of CO2 are fixed by the enzymes that are sensitive to oxygen, resulting in the production of one molecule of oxaloacetate, which is itself an intermediate of the cycle. (ii) The reductive acetyl-CoA pathway (Wood-Ljungdahl pathway) is found in strictly anaerobic bacteria and archaea (Proteobacteria, Planctomycetes, Spirochaetes, and Euryarchaeota), some of which are methane-forming. A bifunctional enzyme, carbon monoxide dehydrogenase/acetyl-CoA synthase, catalyzes the reactions from CO2 to CO and from CO2 to a methyl group, and then to generate acetyl-CoA. (iii) The 3-hydroxypropionate bicycle is found in some green non-sulphur bacteria of the family Chloroflexaceae. In one complete turn of this bicycle, three molecules of bicarbonate are converted into one molecule of pyruvate. In addition, this bicycle provides the secondary benefit of useful intermediates for biosynthesis: acetyl-CoA, glyoxylate, and succinyl-CoA. (iv) The hydroxypropionate-hydroxybutyrate cycle is found in aerobic Crenarchaeota, Acidianus, Metallosphaera, and Sulfolobales. Some of the intermediates and the carboxylation reactions are the same as in the 3-hydroxypropionate bicycle. One complete turn of this cycle generates two molecules of acetyl-CoA, one of which is reutilized in the the cycle and the other is removed for cell material biosynthesis. (v) The dicarboxylate-hydroxybutyrate cycle was named after its intermediates: succinate (a kind of dicarboxylate) and hydroxybutyrate. This cycle has been found only in Ignicoccus hospitals, a strictly anaerobic hyperthermophilic archaea. Recent genome study suggests that this cycle may exist in Desulfurococcales (to which Ignicoccus belongs) and Thermoproteales (a taxon close to the origin of archaea). The first half of the cycle, from acetyl-CoA to succinate-CoA, corresponds to the reductive citric acid cycle and the latter half of the cycle, from succinate-CoA to two molecules of acetyl-CoA, corresponds to the hydroxypropionate-hydroxybutyrate cycle.

Modules complete in this genome
* Phosphate acetyltransferase-acetate kinase pathway, acetyl-CoA => acetate (M00579)
